Hexose metabolism in Actinacidiphila glaucinigra

Class: Carbohydrate metabolism. Proteins placed by automatic annotation (unreviewed entries).

Member: aldose 1-epimerase (EC 5.1.3.3). Genes: SAMN05216252_101109 (A0A238Z9W8)
  alpha-D-glucose = beta-D-glucose [RHEA:10264]
